DNA replication in Corallococcus terminator

Class: Genetic information processing. Proteins placed by automatic annotation (unreviewed entries).

Member: ribonucleoside-diphosphate reductase (EC 1.17.4.1). Genes: D7V88_26585 (A0A3A8ICD3), D7V88_26590 (A0A3A8IMP2)
  a 2'-deoxyribonucleoside 5'-diphosphate + [thioredoxin]-disulfide + H2O = a ribonucleoside 5'-diphosphate + [thioredoxin]-dithiol [RHEA:23252]
